Gluconeogenesis in Ahniella affigens D13

Genome GCF_003015185.1 (Gammaproteobacteria); 4 of 6 orthologous groups present.

- PpsA, Phosphoenolpyruvate synthase/pyruvate phosphate dikinase (COG0574; EC 2.7.9.1;EC 2.7.9.2): C7S18_RS09930 (WP_106893990.1, 791 aa)
- PckG, Phosphoenolpyruvate carboxykinase, GTP-dependent (COG1274; EC 4.1.1.32): C7S18_RS00880 (WP_106889768.1, 598 aa)
- Fbp, Fructose-1,6-bisphosphatase (COG0158; EC 3.1.3.11): C7S18_RS17200 (WP_106892726.1, 335 aa)
- SuhB, Archaeal fructose-1,6-bisphosphatase (COG0483; EC 3.1.3.11): C7S18_RS05315 (WP_240623982.1, 266 aa), C7S18_RS15510 (WP_106892423.1, 264 aa)
Not found in this genome: PckA (COG1866), FbpC (COG3855)
